A KEGG organism pathway
Organism: Diaphorina citri (Asian citrus psyllid) (Eukaryotes > Animals > Insects > other Insecta)
Projected from a reference pathway through KEGG orthologs, so not all of it need apply to this organism.

## Reaction sequence 1
Step 1: alpha-D-Galactose => alpha-D-Galactose 1-phosphate. ATP + alpha-D-Galactose <=> ADP + alpha-D-Galactose 1-phosphate (R01092, EC 2.7.1.6). Catalysed by galactokinase: 103516117.
Step 2: alpha-D-Galactose 1-phosphate <=> UDP-alpha-D-galactose. UDP-glucose + alpha-D-Galactose 1-phosphate <=> D-Glucose 1-phosphate + UDP-alpha-D-galactose (R00955, EC 2.7.7.12). Catalysed by UDPglucose--hexose-1-phosphate uridylyltransferase: 103520353.

## Further reactions
D-Galactose <=> alpha-D-Galactose (R10619, EC 5.1.3.3). Catalysed by aldose 1-epimerase: 103506599, 103506600, 103515412.
D-Galactose <=> Galactitol. D-Galactose + NADH + H+ <=> Galactitol + NAD+ (R01093, EC 1.1.1.21). Catalysed by aldehyde reductase: 103524884, 103524897.
D-Tagatose 6-phosphate <=> D-Tagatose 1,6-bisphosphate. D-Tagatose 6-phosphate + ATP <=> D-Tagatose 1,6-bisphosphate + ADP (R03236, EC 2.7.1.11). Catalysed by 6-phosphofructokinase 1: 103516513.
D-Tagatose 6-phosphate <=> D-Tagatose 1,6-bisphosphate. CTP + D-Tagatose 6-phosphate <=> CDP + D-Tagatose 1,6-bisphosphate (R03237, EC 2.7.1.11). Catalysed by 6-phosphofructokinase 1: 103516513.
D-Tagatose 6-phosphate <=> D-Tagatose 1,6-bisphosphate. UTP + D-Tagatose 6-phosphate <=> UDP + D-Tagatose 1,6-bisphosphate (R03238, EC 2.7.1.11). Catalysed by 6-phosphofructokinase 1: 103516513.
D-Tagatose 6-phosphate <=> D-Tagatose 1,6-bisphosphate. ITP + D-Tagatose 6-phosphate <=> IDP + D-Tagatose 1,6-bisphosphate (R03239, EC 2.7.1.11). Catalysed by 6-phosphofructokinase 1: 103516513.
D-Galactose <=> Galactitol. D-Galactose + NADPH + H+ <=> Galactitol + NADP+ (R01095, EC 1.1.1.21). Catalysed by aldehyde reductase: 103524884, 103524897.
Lactose => alpha-D-Glucose + D-Galactose. Lactose + H2O <=> alpha-D-Glucose + D-Galactose (R01678, EC 3.2.1.23). Catalysed by beta-galactosidase: 103519608.
alpha-D-Glucose <=> alpha-D-Glucose 6-phosphate. ATP + alpha-D-Glucose <=> ADP + alpha-D-Glucose 6-phosphate (R01786, EC 2.7.1.1). Catalysed by hexokinase: 103509493, 103513647, 103515280.
Sucrose => D-Glucose + D-Fructose. Sucrose + H2O <=> D-Fructose + D-Glucose (R00801, EC 3.2.1.20). Catalysed by alpha-glucosidase: 103510506, 103518965, 103524894; lysosomal alpha-glucosidase: 103519355.
D-Glucose 1-phosphate <=> UDP-glucose. UTP + D-Glucose 1-phosphate <=> Diphosphate + UDP-glucose (R00289, EC 2.7.7.9). Catalysed by UTP--glucose-1-phosphate uridylyltransferase: 103516542.
D-Glucose 1-phosphate <=> alpha-D-Glucose 6-phosphate (R00959, EC 5.4.2.2). Catalysed by phosphoglucomutase: 103520945, 103521979; phosphoglucomutase / phosphopentomutase: 103518473.

The pathway described above: Galactose metabolism - Diaphorina citri (Asian citrus psyllid)
KEGG pathway dci00052
Class: Metabolism > Carbohydrate metabolism

## Modules complete in this genome
UDP-Gal biosynthesis, Gal => UDP-Gal (M00554)
